Organism: Homo sapiens
Category: Metabolite Pathway / Metabolic

Summary:
6-Hydroxypentadecanoylcarnitine is an acylcarnitine. The general role of acylcarnitines is to transport acyl-groups, organic acids and fatty acids, from the cytoplasm into the mitochondria so that they can be broken down to produce energy. As part of this process, 6-hydroxypentadecanoic acid is first transported into the cell via the long-chain fatty acid transport protein 1 (FATP1). Once inside the cell it undergoes a reaction to form an acyl-CoA derivative called 6-hydroxypentadecanoyl-CoA. This reaction is facilitated by the long-chain fatty-acid CoA ligase 1 protein, which adds a CoA moiety to appropriate acyl groups. Many acyl-CoA groups will then further react with other zwitterionic compounds such as carnitine (to form acylcarnitines) and amino acids (to form acyl amides). The carnitine needed to form acylcarnitines inside the cell is transported into the cell by the organic cation/carnitine transporter 2. In forming an acylcarnitine derivative, 6-hydroxypentadecanoyl-CoA reacts with L-carnitine to form 6-hydroxypentadecanoylcarnitine. This reaction is catalyzed by carnitine O-palmitoyltransferase. This enzyme resides in the mitochondrial outer membrane. While this reaction takes place, the 6-hydroxypentadecanoylcarnitine is moved into the mitochondrial intermembrane space. Following the reaction, the newly synthesized acylcarnitine is transported into the mitochondrial matrix by a mitochondrial carnitine/acylcarnitine carrier protein found in the mitochondrial inner membrane. Once in the matrix, 6-hydroxypentadecanoylcarnitine can react with the carnitine O-palmitoyltransferase 2 enzyme found in the mitochondrial inner membrane to once again form 6-hydroxypentadecanoyl-CoA and L-carnitine. 6-Hydroxypentadecanoyl-CoA then enters into the mitochondrial beta-oxidation pathway to form aceytl-CoA. Acetyl-CoA can go on to enter the TCA cycle, or it can react with L-carnitine to form L-acetylcarnitine in a reaction catalyzed by Carnitine O-acetyltransferase. This reaction can occur in both directions, and L-acetylcarnitine and CoA can react to form acetyl-CoA and L-carnitine in certain circumstances. Finally, acetyl-CoA in the cytosol can be catalyzed by acetyl-CoA carboxylase 1 to form malonyl-CoA, which inhibits the action of carnitine O-palmitoyltransferase 1, thereby preventing 6-hydroxypentadecanoylcarnitine from forming and thereby preventing it from being transported into the mitochondria.

Reactions among these elements:
1. Malonyl-CoA => Acetyl-CoA + Carbon dioxide; enzyme: Malonyl-CoA decarboxylase, mitochondrial (MLYCD)
2. Acetyl-CoA + L-Carnitine <=> L-Acetylcarnitine + Coenzyme A; enzyme: Carnitine O-acetyltransferase (CRAT)
3. L-Acetylcarnitine + L-Carnitine => Acetyl-CoA + Coenzyme A; enzyme: Carnitine O-acetyltransferase (CRAT)
4. Acetyl-CoA => Malonyl-CoA; enzyme: Acetyl-CoA carboxylase 1 (ACACA)

Proteins:
Carnitine O-palmitoyltransferase 1, liver isoform (CPT1A, P50416); Long-chain fatty acid transport protein 1 (SLC27A1, Q6PCB7); Mitochondrial carnitine/acylcarnitine carrier protein (SLC25A20, O43772); Long-chain-fatty-acid--CoA ligase 1 (ACSL1, P33121); Acetyl-CoA carboxylase 1 (ACACA, Q13085); Malonyl-CoA decarboxylase, mitochondrial (MLYCD, O95822); Carnitine O-palmitoyltransferase 2, mitochondrial (CPT2, P23786); Carnitine O-acetyltransferase (CRAT, P43155); Transporter

Genes in the diagram:
SLC22A5

Compounds and other labels in the diagram:
Acetyl-CoA; Adenosine monophosphate; Adenosine triphosphate; Biotin; Carbon dioxide; Coenzyme A; Fatty Acids; L-Acetylcarnitine; L-Carnitine; Magnesium; Malonyl-CoA; Manganese; Pyrophosphate

References:
PMID 1607358, PMID 8584017, PMID 14702039, PMID 12189492, PMID 7892212

Pathway: Acylcarnitine 6-Hydroxypentadecanoylcarnitine (SMP0124225, PW125681)